CDP-diacylglycerol biosynthesis in Chlorobium limicola

Class: Phospholipid metabolism. Proteins placed by automatic annotation (unreviewed entries).

Sub-pathway: CDP-diacylglycerol from sn-glycerol 3-phosphate
Step 3 of 3: phosphatidate cytidylyltransferase (EC 2.7.7.41). Genes: ASB62_05510 (A0A101JKT7)
  a 1,2-diacyl-sn-glycero-3-phosphate + CTP + H(+) = a CDP-1,2-diacyl-sn-glycerol + diphosphate [RHEA:16229]
